EMBL GEMs Streptomyces indicus CGMCC 4 5727, a genome-scale metabolic model of Streptomyces indicus CGMCC 4 5727: subsystems with one or two reactions
The model file names no subsystems; reactions are grouped by the subsystem or pathway that their identifiers have in BiGG, VMH, KEGG or MetaCyc, so a group may be only a fragment of its pathway.

Glycolysis
- ATP + 2 H+ + 2-Dehydro-D-gluconate => ADP + 6-Phospho-2-dehydro-D-gluconate in the cytosol. Dehydrogluconokinase (EC 2.7.1.13), encoded by WP_093617464.1.
- NADPH + 6-Phospho-2-dehydro-D-gluconate <=> 6-Phospho-D-gluconate + 2 H+ + NADP+ in the cytosol. Phosphogluconate 2 dehydrogenase (EC 1.1.1.43), encoded by WP_093614821.1.

Benzoate degradation
- CoA + 3-Oxoadipyl-CoA => Acetyl-CoA + Succinyl-CoA in the cytosol. 3-oxoadipyl-CoA thiolase (EC 2.3.1.174), encoded by WP_093606632.1 or WP_093609145.1.

Urea cycle and metabolism of amino groups
- 4-Aminobutanal + H2O + NADP+ => 4-Aminobutanoate + 2 H+ + NADPH in the cytosol. 4-Aminobutyraldehyde:NAD+ oxidoreductase (EC 1.2.1.3), encoded by WP_093607693.1.

Aminosugars metabolism
- N-Acetyl-D-glucosamine 6-phosphate <=> N-Acetyl-D-glucosamine 1-phosphate in the cytosol. Phosphoacetylglucosamine mutase (EC 5.4.2.3), encoded by WP_093613787.1.

Nucleotide Metabolism
- AMP + Inorganic triphosphate <=> ADP + Diphosphate in the cytosol. Adenylate kinase (Inorganic triphosphate) (EC 2.7.4.3), encoded by WP_093613770.1.
- ATP + Ammonium + UTP => ADP + CTP + 2 H+ + Phosphate in the cytosol. CTP synthase  NH3 (EC 6.3.4.2), encoded by WP_093608968.1 or WP_093615403.1.

Nucleotides
- DAMP + DATP <=> 2 DADP in the cytosol. Adenylate kinase (d form), encoded by WP_093613770.1.
- ATP + H+ + Sulfate => Adenosine 5'-phosphosulfate + Diphosphate in the cytosol. Sulfate adenylyltransferase (EC 2.7.7.4), encoded by WP_093607619.1 and WP_093607620.1.

Purine synthesis
- Adenosine + GTP => AMP + GDP + H+ in the cytosol. Adenosine kinase, encoded by WP_093609491.1.
- Adenosine + DGTP => AMP + DGDP + H+ in the cytosol. Adenosine kinase, encoded by WP_093609491.1.

Transport of unknown mechanism
- Acetamide [extracellular space] <=> Acetamide [cytosol]. Acetamide transport, extracellular, no gene assigned.

Coenzymes and prosthetic groups
- 5-amino-1-(5-phospho-D-ribosyl)imidazole + H2O => 4-Amino-5-hydroxymethyl-2-methylpyrimidine + Glycolaldehyde + 0.5 O2 + Phosphate in the cytosol. 4 amino 5 hydroxymethyl 2 methylpyrimidine synthetase, encoded by WP_093614317.1.
- Dethiobiotin + 2 Sulfur => Biotin + H+ + Hydrogen sulfide in the cytosol. Biotin synthase (EC 2.8.1.6), encoded by WP_093610504.1.

IMP Biosynthesis
- 5-amino-1-(5-phospho-D-ribosyl)imidazole + CO2 <=> 5-amino-1-(5-phospho-D-ribosyl)imidazole-4-carboxylate + H+ in the cytosol. Phosphoribosylaminoimidazole carboxylase (EC 4.1.1.21), encoded by (WP_093616997.1 and WP_093616999.1) or (WP_093616997.1 and WP_093617041.1).

Amino Acid Metabolism
- L-Alanine + H2O + NAD+ => H+ + NADH + Ammonium + Pyruvate in the cytosol. L-alanine dehydrogenase (EC 1.4.1.1), encoded by WP_093608962.1.
- N2-Acetyl-L-ornithine + L-Glutamate <=> N-Acetyl-L-glutamate + Ornithine in the cytosol. Ornithine transacetylase (EC 2.3.1.35), encoded by WP_093608579.1 or WP_093614058.1.

Ubiquinone Biosynthesis
- 2-Demethylmenaquinone 8 + S-Adenosyl-L-methionine + H+ => S-Adenosyl-L-homocysteine + Menaquinol 8 in the cytosol. S-adenosylmethione:2-demthylmenaquinone methyltransferase (menaquinone 8), encoded by WP_093617129.1.

Urea cycle/amino group metabolism
- L-Arginine + H2O => Ornithine + Urea in the cytosol. Arginase (EC 3.5.3.1), encoded by WP_093606939.1.

Alanine, aspartate and glutamate metabolism
- L-Aspartate + H+ => L-Alanine + CO2 in the cytosol. Aspartate 4-decarboxylase (EC 4.1.1.12), encoded by WP_093612688.1.
- Pyruvate + L-Serine <=> L-Alanine + Hydroxypyruvate in the cytosol. Serine-pyruvate aminotransferase (EC 2.6.1.51), encoded by WP_093614602.1.

Glycine, serine and threonine metabolism
- Betaine aldehyde + H2O + NAD+ => Glycine betaine + 2 H+ + NADH in the cytosol. Betaine-aldehyde dehydrogenase (EC 1.2.1.8), encoded by WP_093606655.1 or WP_093609161.1 or WP_093613952.1.
- Glycine + H+ + Lipoylprotein => CO2 + S Aminomethyldihydrolipoylprotein in the cytosol. Glycine-cleavage complex (EC 1.4.4.2), encoded by WP_093618301.1.

Alternate Carbon and Nitrogen source, Amines and Polyamines Metabolism
- Betaine aldehyde + H2O + NADP+ => Glycine betaine + 2 H+ + NADPH in the cytosol. Betaine-aldehyde dehydrogenase (EC 1.2.1.8), encoded by WP_093606655.1 or WP_093609161.1.
- H2O + Choline sulfate => Choline + H+ + Sulfate in the cytosol. CHOLINE-SULFATASE-RXN (EC 3.1.6.6), encoded by WP_093615677.1.

Butanoate metabolism
- NAD+ + R R 2 3 Butanediol <=> H+ + NADH + R Acetoin in the cytosol. R R  butanediol dehydrogenase (EC 1.1.1.4), encoded by WP_093606851.1 or WP_093616329.1.
- CO2 + H2O <=> H+ + Bicarbonate in the cytosol. HCO3 equilibration reaction (EC 4.2.1.1), encoded by WP_093609621.1 or WP_093612128.1 or WP_093615731.1 (can also be spontaneous).

Transport, ABC system
- ATP [cytosol] + H2O [cytosol] + Choline sulfate [periplasm] => ADP [cytosol] + H+ [cytosol] + Phosphate [cytosol] + Choline sulfate [cytosol]. Choline sulfate ABC transporter, encoded by WP_093612204.1 and WP_093613473.1 and WP_093613477.1.

Folate biosynthesis
- Dihydroneopterin => Glycolaldehyde + 2 Amino 4 hydroxy 6 hydroxymethyl 7 8 dihydropteridine in the cytosol. Dihydroneopterin aldolase, encoded by WP_093611975.1.

UTP/CTP de novo Synthesis
- (S)-Dihydroorotate + Menaquinone 6 <=> Orotate + Menaquinol 6 in the cytosol. DHORD3 (EC 1.3.3.1), encoded by WP_093608478.1.

Phenylacetyl-CoA pathway
- CoA + 2 H2O + 1,2-Dihydroxy-1,2-dihydrophenylacetyl-CoA => (3S)-3-Hydroxyadipyl-CoA + Acetyl-CoA + H+ + H2 in the cytosol. 1,2-Dihydroxy-1,2-dihydrophenylacetyl-CoA Hydratase/Isomerase/Ketothiolase complex, encoded by WP_093606632.1 and WP_093608820.1 and WP_093616536.1.

Cellulose Metabolism
- 124 H2O + Celluose (n=500 repeating units, beta-1,4 glc) => 125 Cellulose (n=4 repeating units) in the extracellular space. Endoglucanase (beta-1,4 glc) (extracellular), encoded by WP_093607416.1.

Methane metabolism
- Formate + NAD+ => CO2 + NADH in the cytosol. Formate dehydrogenase (EC 1.2.1.2), encoded by WP_093607211.1 and WP_093609849.1.

Wood Ljungadhl Pathway
- CO2 + H+ + Ferredoxin (reduced form 4:2) => Formate + Ferredoxin (oxidized form 4:2) in the cytosol. Formate Dehydrogenase(Ferredoxin dependent), encoded by WP_093607208.1.

Iron uptake and metabolism
- 2 Flavodoxin semi oxidized + NADPH => 2 Flavodoxin reduced + H+ + NADP+ in the cytosol. Flavodoxin reductase (NADPH), no gene assigned.

One carbon pool by folate
- 5,6,7,8-Tetrahydrofolate + S Aminomethyldihydrolipoylprotein => 5,10-Methylenetetrahydrofolate + Ammonium + Dihydrolipolprotein in the cytosol. Glycine cleavage complex (EC 2.1.2.10), encoded by WP_093608344.1 or (WP_093608042.1 and WP_093608344.1).

Calvin cycle/Pentose phosphate pathway
- (R)-S-Lactoylglutathione <=> Reduced glutathione + Methylglyoxal in the cytosol. Glyoxalase I; Ni-dependent (EC 4.4.1.5), encoded by WP_093610632.1.

Glutathione metabolism
- 2 Reduced glutathione + Hydrogen peroxide => Oxidized glutathione + 2 H2O in the cytosol. Glutathione peridoxase (EC 1.11.1.9), encoded by WP_093610424.1.
- ATP + 2 H2O + 5-Oxoproline => ADP + L-Glutamate + H+ + Phosphate in the cytosol. 5-Oxoproline amidohydrolase (ATP-hydrolysing) (ir) (EC 3.5.2.9), encoded by WP_093608389.1.

Terpenoid backbone biosynthesis
- Hydroxymethylglutaryl CoA => Acetoacetate + Acetyl-CoA in the cytosol. Hydroxymethylglutaryl-CoA lyase (EC 4.1.3.4), encoded by WP_093615329.1.

ICIT transport
- H+ [extracellular space] + Isocitrate [extracellular space] <=> H+ [cytosol] + Isocitrate [cytosol]. Isocitrate transport inout via proton symport, encoded by WP_093608836.1.

Fatty acid elongation
- Acetyl-CoA + 20 H+ + 7 Malonyl-CoA + 14 NADPH => 7 CO2 + 8 CoA + 6 H2O + Hexadecanoate (n-C16:0) + 14 NADP+ in the cytosol. B-ketoacyl synthetase (palmitate, n-C16:0) (EC 2.3.1.85), encoded by WP_093617372.1 and WP_093617752.1.

Laminarine Metabolism
- H2O + Laminaribiose => 2 D-Glucose in the cytosol. Laminaribiase, encoded by WP_093606708.1 or WP_093607415.1.

Photosynthesis
- H+ + NADPH + 0.5 O2 => H2O + NADP+ in the cytosol. Mehler reaction (EC 1.6.3.2), encoded by WP_093616877.1.

Inositol phosphate metabolism
- D-Glucose 6-phosphate => 1D-myo-Inositol 1-phosphate in the cytosol. Myo Inositol 1 phosphate synthase (EC 5.5.1.4), encoded by WP_093607193.1 or WP_093614374.1 or WP_093615353.1.

1 2 Propanediol Catabolism
- CoA + NAD+ + Propanal <=> H+ + NADH + Propanoyl-CoA in the cytosol. Methylmalonate-semialdehyde dehydrogenase (propanol) (EC 1.2.1.87), encoded by WP_093615576.1.

Inositol Metabolism
- CoA + Malonate semialdehyde + NAD+ => Acetyl-CoA + CO2 + NADH in the cytosol. Methylmalonate-semialdehyde dehydrogenase (malonic semialdehyde) (EC 1.2.1.27), encoded by WP_093615576.1.

Sugar Metabolism
- Maltoheptaose => Maltooligosyltrehalose in the cytosol. MOTS, encoded by WP_093607642.1.
- H2O + Maltooligosyltrehalose => Maltopentaose + Trehalose in the cytosol. MOTH, encoded by WP_093607817.1.

Energy Metabolism
- 3 H+ [cytosol] + NADH [cytosol] + Ubiquinone [cytosol] => NAD+ [cytosol] + 2 H+ [extracellular space] + Ubiquinol [cytosol]. NADH dehydrogenase, encoded by WP_093607209.1.
- FADH2 + Ubiquinone => FAD + Ubiquinol in the cytosol. Succinate dehydrogenase cytochrome b, encoded by WP_093611136.1.

NAD Metabolism
- ATP + Deamino-NAD+ + L-Glutamine + H2O => AMP + L-Glutamate + H+ + NAD+ + Diphosphate in the cytosol. Nicotinate-mononucleotide adenylyltransferase (EC 6.3.5.1), encoded by WP_093607212.1.
- H2O + NMN => Phosphate + N Ribosylnicotinamide C11H15N2O5 in the cytosol. Nicotinamide ribonucleotide phosphohydrolase (EC 3.1.3.5), no gene assigned.

Nicotinate and nicotinamide metabolism
- H+ + Nicotinate + 5-Phospho-alpha-D-ribose 1-diphosphate => Nicotinate D-ribonucleotide + Diphosphate in the cytosol. NAPRTase (EC 2.4.2.11), encoded by WP_093613453.1.

Channel-type facilitator
- Nitrite [cytosol] => Nitrite [extracellular space]. Nitrite transport, extracellular, encoded by WP_093613539.1.

Other
- H+ + Ammonia <=> Ammonium in the cytosol. Ammomnium proton dissociation, spontaneous (no gene).

Biomass and maintenance functions
- ATP + H2O => ADP + H+ + Phosphate in the cytosol. Nucleoside-triphosphatase (ATP) (EC 3.6.4.9), encoded by WP_093607258.1 or WP_093607601.1 or WP_093608688.1 or WP_093612455.1 or WP_093614943.1.
- ATP + H2O => ADP + H+ + Phosphate in the cytosol. ATP maintenance requirement (EC 3.6.1.15, 3.6.1.3, 3.6.1.5), spontaneous (no gene).

Nitrite metabolism
- Nitrate + Reduced thioredoxin => H2O + Nitrite + Oxidized thioredoxin in the cytosol. NTRARz, encoded by WP_093611638.1.

ORN transport
- ATP [cytosol] + H2O [cytosol] + Ornithine [extracellular space] => ADP [cytosol] + H+ [cytosol] + Ornithine [cytosol] + Phosphate [cytosol]. Ornithine transport via ABC system (EC 3.6.3.21), encoded by WP_093607177.1 and WP_093608373.1 and WP_093613309.1.

Photorespiration/Glyoxylate Degredation
- H+ + Oxalate => CO2 + Formate in the cytosol. Oxalate decarboxylase (EC 4.1.1.2), encoded by WP_093610588.1.

Aromatic Acid Breakdown
- Phenylacetic acid [extracellular space] <=> Phenylacetic acid [periplasm]. Phenylacetic acid transport via outer membrane porin, encoded by WP_093613377.1.

Gluconeogenesis
- H+ + Pyruvate + Lipoamide => CO2 + S-Acetyldihydrolipoamide in the cytosol. Pyruvate dehydrogenase (lipoamide) (EC 1.2.4.1), encoded by WP_093612629.1 and WP_093612655.1.
- CoA + S-Acetyldihydrolipoamide <=> Acetyl-CoA + Dihydrolipoamide in the cytosol. Pyruvate dehydrogenase (dihydrolipoamide) reversible (EC 2.3.1.12), encoded by WP_093612627.1 or WP_093612651.1.

Phenylalanine metabolism
- H2 + O2 + Phenylacetyl-CoA => 1,2-Dihydroxy-1,2-dihydrophenylacetyl-CoA in the cytosol. Phenylacetyl-CoA oxygenase/reductase, encoded by WP_093612673.1 and WP_093612675.1 and WP_093612677.1 and WP_093612679.1 and WP_093612781.1.

Respiration
- ATP + Diphosphate => ADP + Inorganic triphosphate in the cytosol. Polyphosphate kinase, encoded by WP_093611490.1 or WP_093616387.1.
- ATP + Phosphate => ADP + Diphosphate in the cytosol. Polyphosphate kinase, encoded by WP_093611490.1.

CoA Biosynthesis
- D-4'-Phosphopantothenate + ATP + L-Cysteine => N-((R)-4-Phosphopantothenoyl)-L-cysteine + AMP + H+ + Diphosphate in the cytosol. 4'-Phosphopantothenate:L-cysteine ligase (EC 6.3.2.5), encoded by WP_093608474.1.

Vitamin B6 metabolism
- O2 + Pyridoxine => Hydrogen peroxide + Pyridoxal in the cytosol. Pyridoxine oxidase (EC 1.4.3.5), encoded by WP_093616891.1.

Pyridoxine Metabolism
- 2 Hydrogen peroxide + Pyridoxamine => 2 H2O + Ammonium + 0.5 O2 + Pyridoxal in the cytosol. Pyridoxal oxidase (EC 1.4.3.5), encoded by WP_093616891.1.

Alternate Carbon source
- H2O + Raffinose => D-Fructose + Melibiose in the periplasm. Raffinose hydrolase (EC 3.2.1.26), no gene assigned.

Secondary transporters
- H+ [extracellular space] + D-Sorbitol [extracellular space] => H+ [cytosol] + D-Sorbitol [cytosol]. D sorbitol transport in via proton symport, no gene assigned.

Cofactor Metabolism
- Isochorismate + Succinic semialdehyde => 2-Succinyl-6-hydroxy-2,4-cyclohexadiene-1-carboxylate + Pyruvate in the cytosol. SHCHCS, no gene assigned.
- Fe2+ + Sirohydrochlorin 2 => 2 H+ + Siroheme in the cytosol. SHCHF2, encoded by WP_093608557.1.

Cofactor and Prosthetic Group Metabolism
- Hydrogen peroxide + Reduced thioredoxin => 2 H2O + Oxidized thioredoxin in the cytosol. Hydrogen peroxide reductase (thioredoxin) (EC 1.11.1.16), encoded by WP_093610424.1 or (WP_093606954.1 and WP_093613417.1) or (WP_093613417.1 and WP_093614392.1).

Tryptophan metabolism
- 2-Oxoglutarate + L-Tryptophan <=> L-Glutamate + Indolepyruvate in the cytosol. Tryptophan transaminase (EC 2.6.1.27), encoded by WP_093606694.1 or WP_093607266.1 or WP_093608413.1 or WP_093617962.1.

UREA CYCLE
- 2 H+ + H2O + Urea => CO2 + 2 Ammonium in the cytosol. Urease (EC 3.5.1.5), encoded by (WP_093607992.1 and WP_093610470.1 and WP_093610472.1) or (WP_093610468.1 and WP_093610470.1 and WP_093610472.1).